Organism: Gelatoporia subvermispora B. Proteins placed by automatic annotation (unreviewed entries).

Sub-pathway: L-alanine and anthranilate from L-kynurenine
Step 1 of 1: kynureninase (EC 3.7.1.3). Genes: BNA5 (CERSUDRAFT_113581, M2R1Q3)
  3-hydroxy-L-kynurenine + H2O = 3-hydroxyanthranilate + L-alanine + H(+) [RHEA:25143]
  L-kynurenine + H2O = anthranilate + L-alanine + H(+) [RHEA:16813]

Pathway: L-kynurenine degradation (amino-acid degradation) in Gelatoporia subvermispora B.
